Nitrospiraceae bacterium isolate NOB01 (Dengtongchu/Genome-metabolic-model): Transport
Organism: Nitrospiraceae bacterium
82 reactions and 56 genes.
The model file names no subsystems; reactions are grouped by the subsystem or pathway that their identifiers have in BiGG, VMH, KEGG or MetaCyc, so a group may be only a fragment of its pathway.

reaction | equation | compartment | EC | gene rule | PMID
2PGLYCt6: 2 Phosphoglycolate transport inout via proton symport | 2-Phosphoglycolate [extracellular space] + H+ [extracellular space] <-> 2-Phosphoglycolate [cytosol] + H+ [cytosol] | several | - | - | -
ACt2r_1: Acetate reversible transport via proton symport | Acetate [cytosol] + H+ [extracellular space] -> Acetate [extracellular space] + H+ [cytosol] | several | - | - | -
ALAabc: L-alanine transport via ABC system | L-Alanine [extracellular space] + ATP [cytosol] + H2O [cytosol] -> ADP [cytosol] + L-Alanine [cytosol] + H+ [cytosol] + Phosphate [cytosol] | several | - | MEX5215152_1 or MEX5215421_1 | -
AMPt6: AMP transport inout via proton symport | AMP [extracellular space] + H+ [extracellular space] -> AMP [cytosol] + H+ [cytosol] | several | - | - | -
ARGORNt3: Arginineornithine antiporter | L-Arginine [extracellular space] + L Ornithine [cytosol] <-> L-Arginine [cytosol] + L Ornithine [extracellular space] | several | - | - | -
ASO3tex_1: Arsenite transport via diffusion (extracellular to cytoplasm) | Arsenite [cytosol] <-> Arsenite [extracellular space] | several | - | MEX5213659_1 | -
ASO4t: Arsenate transporter | Arsenate [cytosol] -> Arsenate [extracellular space] | several | - | MEX5213659_1 | -
ASPabc: L-aspartate transport via ABC system | L-Aspartate [extracellular space] + ATP [cytosol] + H2O [cytosol] -> ADP [cytosol] + L-Aspartate [cytosol] + H+ [cytosol] + Phosphate [cytosol] | several | 3.6.3.21 | MEX5215421_1 | -
CA2abc1: Calcium efflux  via ABC system | ATP [cytosol] + Calcium [cytosol] + H2O [cytosol] -> ADP [cytosol] + Calcium [extracellular space] + H+ [cytosol] + Phosphate [cytosol] | several | 3.6.3.8 | MEX5215381_1 | -
CD2t4: Cadminum transport out via antiport | Cadmium [cytosol] + H+ [extracellular space] + Potassium [extracellular space] -> Cadmium [extracellular space] + H+ [cytosol] + Potassium [cytosol] | several | - | MEX5213136_1 | -
CHSTEROLt_1: MNXR1163 | ATP [cytosol] + Chsterol c [extracellular space] + H2O [cytosol] -> ADP [cytosol] + Chsterol c [cytosol] + H+ [cytosol] + Phosphate [cytosol] | several | - | MEX5215611_1 | -
CMPt6: CMP transport inout via proton symport | CMP [extracellular space] + H+ [extracellular space] -> CMP [cytosol] + H+ [cytosol] | several | - | - | -
COabc: Cobalt transport via ABC system | ATP [cytosol] + Co2+ [extracellular space] + H2O [cytosol] -> ADP [cytosol] + Co2+ [cytosol] + H+ [cytosol] + Phosphate [cytosol] | several | - | MEX5215891_1 | -
CYSabc: L-cysteine transport via ABC system | ATP [cytosol] + L-Cysteine [extracellular space] + H2O [cytosol] -> ADP [cytosol] + L-Cysteine [cytosol] + H+ [cytosol] + Phosphate [cytosol] | several | 3.6.3.21 | MEX5215421_1 | -
DDCAt2pp: Dodecanoate transport via proton symport | Dodecanoate (n-C12:0) [periplasm] + H+ [periplasm] -> Dodecanoate (n-C12:0) [cytosol] + H+ [cytosol] | several | - | - | -
DEXTRINt2: Dextrin transport in via proton symport | Dextrin [extracellular space] + H+ [extracellular space] -> Dextrin [cytosol] + H+ [cytosol] | several | - | - | -
DIPEPabc15: Dipeptide transport via ABC system  cgly | ATP [cytosol] + Cys Gly [extracellular space] + H2O [cytosol] -> ADP [cytosol] + Cys Gly [cytosol] + H+ [cytosol] + Phosphate [cytosol] | several | - | - | -
F6Pt6_2: Fructose 6 phosphate transport via phosphate antiport | D-Fructose 6-phosphate [extracellular space] + 2 Phosphate [cytosol] -> D-Fructose 6-phosphate [cytosol] + 2 Phosphate [extracellular space] | several | - | - | -
FE2abc: Iron (II) transport via ABC system | ATP [cytosol] + Fe2+ [extracellular space] + H2O [cytosol] -> ADP [cytosol] + Fe2+ [cytosol] + H+ [cytosol] + Phosphate [cytosol] | several | - | MEX5213722_1 or MEX5215631_1 or MEX5215693_1 | -
FE3abc: Iron (III) transport via ABC system | ATP [cytosol] + Iron (Fe3+) [extracellular space] + H2O [cytosol] -> ADP [cytosol] + Iron (Fe3+) [cytosol] + H+ [cytosol] + Phosphate [cytosol] | several | 3.6.3.30 | MEX5213988_1 or MEX5213989_1 or MEX5213990_1 or MEX5214880_1 or MEX5215709_1 or (MEX5213988_1 and MEX5213989_1) or (MEX5213988_1 and MEX5213990_1) or (MEX5213988_1 and MEX5215709_1) or (MEX5213989_1 and MEX5213990_1) or (MEX5213990_1 and MEX5215709_1) or (MEX5213988_1 and MEX5213989_1 and MEX5213990_1) or (MEX5213988_1 and MEX5213990_1 and MEX5215709_1) | -
FEDCabc: Iron  III  dicitrate transport via ABC system | ATP [cytosol] + 2 Citrate [extracellular space] + Iron (Fe3+) [extracellular space] + H2O [cytosol] -> ADP [cytosol] + 2 Citrate [cytosol] + Iron (Fe3+) [cytosol] + H+ [cytosol] + Phosphate [cytosol] | several | - | MEX5215295_1 or MEX5215655_1 | -
FOLt: Folate transport via proton simport | Folate [extracellular space] + H+ [extracellular space] -> Folate [cytosol] + H+ [cytosol] | several | - | MEX5215505_1 | -
FORt2: Formate transport in via proton symport | Formate [extracellular space] + H+ [extracellular space] -> Formate [cytosol] + H+ [cytosol] | several | - | MEX5214077_1 or MEX5214974_1 | -
GALURt2r: D-galacturonate transport via proton symport, reversible | D-Galacturonate [extracellular space] + H+ [extracellular space] -> D-Galacturonate [cytosol] + H+ [cytosol] | several | - | MEX5214871_1 | -
GLCURt2r: D-glucuronate transport via proton symport, reversible | D-Glucuronate [extracellular space] + H+ [extracellular space] -> D-Glucuronate [cytosol] + H+ [cytosol] | several | - | MEX5214871_1 | -
GLCabc: D-glucose transport via ABC system | ATP [cytosol] + D-Glucose [extracellular space] + H2O [cytosol] -> ADP [cytosol] + D-Glucose [cytosol] + H+ [cytosol] + Phosphate [cytosol] | several | 3.6.3.17 | MEX5215218_1 and MEX5215219_1 and MEX5215220_1 and MEX5215915_1 | -
GLNabc: L-glutamine transport via ABC system | ATP [cytosol] + L-Glutamine [extracellular space] + H2O [cytosol] -> ADP [cytosol] + L-Glutamine [cytosol] + H+ [cytosol] + Phosphate [cytosol] | several | 3.6.3.21 | MEX5212788_1 or MEX5215421_1 | -
GLUabc: L-glutamate transport via ABC system | ATP [cytosol] + L-Glutamate [extracellular space] + H2O [cytosol] -> ADP [cytosol] + L-Glutamate [cytosol] + H+ [cytosol] + Phosphate [cytosol] | several | 3.6.3.21 | MEX5215421_1 | -
GLYabcpp: Glycine transport via ABC system | ATP [cytosol] + Glycine [periplasm] + H2O [cytosol] -> ADP [cytosol] + Glycine [cytosol] + H+ [cytosol] + Phosphate [cytosol] | several | - | MEX5215421_1 | -
GMPt6: GMP transport inout via proton symport | GMP [extracellular space] + H+ [extracellular space] -> GMP [cytosol] + H+ [cytosol] | several | - | - | -
HDCAt2pp: Hexadecanoate transport via proton symport | H+ [periplasm] + Hexadecanoate (n-C16:0) [periplasm] -> H+ [cytosol] + Hexadecanoate (n-C16:0) [cytosol] | several | - | - | -
HGt: Mercury transport | Mercury charged 2 [extracellular space] <-> Mercury charged 2 [cytosol] | several | - | MEX5215415_1 | -
HISabc: L-histidine transport via ABC system | ATP [cytosol] + H2O [cytosol] + L-Histidine [extracellular space] -> ADP [cytosol] + H+ [cytosol] + L-Histidine [cytosol] + Phosphate [cytosol] | several | 3.6.3.21 | MEX5215421_1 | -
ILEabc: L-isoleucine transport via ABC system | ATP [cytosol] + H2O [cytosol] + L-Isoleucine [extracellular space] -> ADP [cytosol] + H+ [cytosol] + L-Isoleucine [cytosol] + Phosphate [cytosol] | several | - | MEX5215152_1 or MEX5215421_1 | -
ILEt2r: L isoleucine reversible transport via proton symport | H+ [extracellular space] + L-Isoleucine [extracellular space] -> H+ [cytosol] + L-Isoleucine [cytosol] | several | - | - | -
Kabc: Potassium ABC transporter | ATP [cytosol] + H2O [cytosol] + Potassium [extracellular space] -> ADP [cytosol] + H+ [cytosol] + Potassium [cytosol] + Phosphate [cytosol] | several | 3.6.3.10, 3.6.3.12 | MEX5215258_1 | -
LEUabc: L-leucine transport via ABC system | ATP [cytosol] + H2O [cytosol] + L-Leucine [extracellular space] -> ADP [cytosol] + H+ [cytosol] + L-Leucine [cytosol] + Phosphate [cytosol] | several | - | MEX5215152_1 or MEX5215421_1 | -
MALTHPabc | ATP [cytosol] + H2O [cytosol] + Maltoheptaose [extracellular space] -> ADP [cytosol] + H+ [cytosol] + Maltoheptaose [cytosol] + Phosphate [cytosol] | several | - | MEX5215219_1 and MEX5215220_1 and MEX5215915_1 | -
MALTabc: Maltose transport via ABC system | ATP [cytosol] + H2O [cytosol] + Maltose [extracellular space] -> ADP [cytosol] + H+ [cytosol] + Maltose [cytosol] + Phosphate [cytosol] | several | 3.6.3.19 | MEX5215218_1 and MEX5215219_1 and MEX5215220_1 and MEX5215915_1 | -
METDabc: D-methionine transport via ABC system | ATP [cytosol] + H2O [cytosol] + D-Methionine [extracellular space] -> ADP [cytosol] + H+ [cytosol] + D-Methionine [cytosol] + Phosphate [cytosol] | several | - | MEX5213231_1 | -
METSRabc: L methionine R oxide transport via ABC system | ATP [cytosol] + H2O [cytosol] + L methionine R oxide [extracellular space] -> ADP [cytosol] + H+ [cytosol] + L methionine R oxide [cytosol] + Phosphate [cytosol] | several | - | MEX5213231_1 | -
METSabc: L methionine S oxide transport via ABC system | ATP [cytosol] + H2O [cytosol] + L Methionine S oxide [extracellular space] -> ADP [cytosol] + H+ [cytosol] + L Methionine S oxide [cytosol] + Phosphate [cytosol] | several | - | MEX5213231_1 | -
METabc: L-methionine transport via ABC system | ATP [cytosol] + H2O [cytosol] + L-Methionine [extracellular space] -> ADP [cytosol] + H+ [cytosol] + L-Methionine [cytosol] + Phosphate [cytosol] | several | - | MEX5213231_1 or MEX5215421_1 | -
MGt5: Magnesium transport in/out via permease (no H+) | Magnesium [cytosol] <-> Magnesium [extracellular space] | several | - | MEX5213723_1 | -
MNabc: Manganese transport via ABC system | ATP [cytosol] + H2O [cytosol] + Manganese [extracellular space] -> ADP [cytosol] + H+ [cytosol] + Manganese [cytosol] + Phosphate [cytosol] | several | 3.6.3.35 | MEX5212836_1 or MEX5214696_1 or (MEX5212835_1 and MEX5212837_1 and MEX5215021_1) | -
NADHNQR: NADH: quinone oxidoreductas, NQR-type | 4 H+ [cytosol] + Sodium [cytosol] + NADH [cytosol] + Ubiquinone-8 [cytosol] -> 3 H+ [periplasm] + Sodium [periplasm] + NAD+ [cytosol] + Ubiquinol-8 [cytosol] | several | - | MEX5214801_1 | -
NIt5: Nickel transport in/out via permease(noH+) | Nickel [cytosol] <-> Nickel [extracellular space] | several | - | MEX5213943_1 | -
NO3t2: Nitrate transport in via proton symport | H+ [extracellular space] + Nitrate [extracellular space] -> H+ [cytosol] + Nitrate [cytosol] | several | - | MEX5212564_1 | -
OCDCAt2pp: Octadecanoate transport via proton symport | H+ [periplasm] + Octadecanoate (n-C18:0) [periplasm] -> H+ [cytosol] + Octadecanoate (n-C18:0) [cytosol] | several | - | MEX5213876_1 | -
OCDCEAt2pp: Octadecenoate transport via proton symport | H+ [periplasm] + Octadecenoate (n-C18:1) [periplasm] -> H+ [cytosol] + Octadecenoate (n-C18:1) [cytosol] | several | - | MEX5213876_1 | -
PEPt6: Phosphoenolpyruvate transport in via proton symport | H+ [extracellular space] + Phosphoenolpyruvate [extracellular space] -> H+ [cytosol] + Phosphoenolpyruvate [cytosol] | several | - | - | -
PIabc: Phosphate transport via ABC system | ATP [cytosol] + H2O [cytosol] + Phosphate [extracellular space] -> ADP [cytosol] + H+ [cytosol] + 2 Phosphate [cytosol] | several | 3.6.3.27 | MEX5214505_1 or MEX5215980_1 | -
PROabc: L-proline transport via ABC system | ATP [cytosol] + H2O [cytosol] + L-Proline [extracellular space] -> ADP [cytosol] + H+ [cytosol] + Phosphate [cytosol] + L-Proline [cytosol] | several | - | MEX5215421_1 | -
PSER_Lt6: O Phospho L serine transport in via proton symport | H+ [extracellular space] + O-Phospho-L-serine [extracellular space] -> H+ [cytosol] + O-Phospho-L-serine [cytosol] | several | - | - | -
PTRCabc: Putrescine transport via ABC system | ATP [cytosol] + H2O [cytosol] + Putrescine [extracellular space] -> ADP [cytosol] + H+ [cytosol] + Phosphate [cytosol] + Putrescine [cytosol] | several | 3.6.3.31 | MEX5214001_1 or MEX5214617_1 or MEX5215421_1 or MEX5215915_1 or (MEX5214617_1 and MEX5214619_1) or (MEX5214618_1 and MEX5214619_1) or (MEX5214619_1 and MEX5214620_1) | -
RIBFLVt2: Riboflavin transport in via proton symport | H+ [extracellular space] + Riboflavin C17H20N4O6 [extracellular space] -> H+ [cytosol] + Riboflavin C17H20N4O6 [cytosol] | several | - | - | -
RIBabc: D-ribose transport via ABC system | ATP [cytosol] + H2O [cytosol] + D-Ribose [extracellular space] -> ADP [cytosol] + H+ [cytosol] + Phosphate [cytosol] + D-Ribose [cytosol] | several | 3.6.3.17 | MEX5215891_1 or (MEX5215218_1 and MEX5215219_1 and MEX5215220_1 and MEX5215915_1) | -
SERabcpp: L-serine transport via ABC system (periplasm) | ATP [cytosol] + H2O [cytosol] + L-Serine [periplasm] -> ADP [cytosol] + H+ [cytosol] + Phosphate [cytosol] + L-Serine [cytosol] | several | - | MEX5215421_1 | -
SPMDabc: Spermidine transport via ABC system | ATP [cytosol] + H2O [cytosol] + Spermidine [extracellular space] -> ADP [cytosol] + H+ [cytosol] + Phosphate [cytosol] + Spermidine [cytosol] | several | 3.6.3.31 | MEX5214001_1 or MEX5214619_1 or (MEX5214617_1 and MEX5214619_1) or (MEX5214618_1 and MEX5214619_1) | -
SUCRabcpp_syn: Sucrose ABC transporter (periplasm) | ATP [cytosol] + H2O [cytosol] + Sucrose [periplasm] -> ADP [cytosol] + H+ [cytosol] + Phosphate [cytosol] + Sucrose [cytosol] | several | - | MEX5215221_1 | -
SULabc: Sulfate transport via ABC system | ATP [cytosol] + H2O [cytosol] + Sulfate [extracellular space] -> ADP [cytosol] + H+ [cytosol] + Phosphate [cytosol] + Sulfate [cytosol] | several | 3.6.3.25 | MEX5213660_1 or MEX5214009_1 or MEX5215915_1 or (MEX5213661_1 and MEX5214001_1) or (MEX5214009_1 and MEX5215915_1) or (MEX5213660_1 and MEX5213661_1 and MEX5213662_1) | -
THMDt2: Thymidine transport in via proton symport | H+ [extracellular space] + Thymidine [extracellular space] -> H+ [cytosol] + Thymidine [cytosol] | several | - | - | -
THRt2r: L threonine reversible transport via proton symport | H+ [extracellular space] + L-Threonine [extracellular space] -> H+ [cytosol] + L-Threonine [cytosol] | several | - | - | -
TREabc: Trehalose  transport via ABC system | ATP [cytosol] + H2O [cytosol] + Trehalose [extracellular space] -> ADP [cytosol] + H+ [cytosol] + Phosphate [cytosol] + Trehalose [cytosol] | several | - | MEX5215219_1 and MEX5215220_1 and MEX5215915_1 | -
TSULabc: Thiosulfate transport via ABC system | ATP [cytosol] + H2O [cytosol] + Thiosulfate [extracellular space] -> ADP [cytosol] + H+ [cytosol] + Phosphate [cytosol] + Thiosulfate [cytosol] | several | 3.6.3.25 | MEX5214009_1 or MEX5215915_1 or (MEX5213661_1 and MEX5214001_1) or (MEX5214009_1 and MEX5215915_1) | -
TTDCAt2pp: Tetradecanoate transport via proton symport | H+ [periplasm] + Tetradecanoate (n-C14:0) [periplasm] -> H+ [cytosol] + Tetradecanoate (n-C14:0) [cytosol] | several | - | - | -
VALabc: L-valine transport via ABC system | ATP [cytosol] + H2O [cytosol] + L-Valine [extracellular space] -> ADP [cytosol] + H+ [cytosol] + Phosphate [cytosol] + L-Valine [cytosol] | several | - | MEX5215152_1 or MEX5215421_1 | -
ACTNabc: Acetoin transport via ABC system | R Acetoin [extracellular space] + ATP [cytosol] + H2O [cytosol] -> R Acetoin [cytosol] + ADP [cytosol] + H+ [cytosol] + Phosphate [cytosol] | several | - | MEX5213032_1 or (MEX5213024_1 and MEX5213072_1) | -
ACTNabc1: Acetoin efflux  via ABC system | R Acetoin [cytosol] + ATP [cytosol] + H2O [cytosol] -> R Acetoin [extracellular space] + ADP [cytosol] + H+ [cytosol] + Phosphate [cytosol] | several | - | MEX5213024_1 and MEX5213072_1 | -
Cuabc: Copper transport via ABC system | ATP [cytosol] + Copper [extracellular space] + H2O [cytosol] -> ADP [cytosol] + Copper [cytosol] + H+ [cytosol] + Phosphate [cytosol] | several | 3.6.3.4 | MEX5215413_1 | -
Cut1: Copper export via ATPase | ATP [cytosol] + Copper [cytosol] + H2O [cytosol] -> ADP [cytosol] + Copper [extracellular space] + H+ [cytosol] + Phosphate [cytosol] | several | 3.6.3.4 | MEX5215413_1 or (MEX5215413_1 and MEX5215415_1) | -
MOBDabc: Molybdate transport via ABC system | ATP [cytosol] + H2O [cytosol] + Molybdate [extracellular space] -> ADP [cytosol] + H+ [cytosol] + Molybdate [cytosol] + Phosphate [cytosol] | several | 3.6.3.29 | MEX5213991_1 or MEX5214009_1 or MEX5215891_1 or MEX5215915_1 or (MEX5213991_1 and MEX5214009_1) or (MEX5214009_1 and MEX5215915_1) | -
MOBDabc_rev: T06232b | ATP [cytosol] + H2O [cytosol] + Molybdate [cytosol] -> ADP [cytosol] + H+ [cytosol] + Molybdate [extracellular space] + Phosphate [cytosol] | several | 3.6.3.29 | MEX5215891_1 | -
ZN2t4: Zinc transport out via antiport | H+ [extracellular space] + Potassium [extracellular space] + Zinc [cytosol] -> H+ [cytosol] + Potassium [cytosol] + Zinc [extracellular space] | several | - | MEX5213136_1 | -
ZNabc: Zinc transport via ABC system | ATP [cytosol] + H2O [cytosol] + Zinc [extracellular space] -> ADP [cytosol] + H+ [cytosol] + Phosphate [cytosol] + Zinc [cytosol] | several | 3.6.3.5 | MEX5215655_1 or (MEX5212835_1 and MEX5212837_1 and MEX5215021_1) | -
Boundary reactions, extracellular space, both ways: Guanosine 3 phosphate; L Arabinitol; Methanethiol; Chloride; 3-[(3aS,4S,5R,7aS)-5-hydroxy-7a-methyl-1-oxo-octahydro-1H-indene-4-carboxylate.
Boundary reactions, cytosol, both ways: R R 2 3 Butanediol.
Boundary reactions, extracellular space, leaves the system: Trithionate.